A KEGG organism pathway
Organism: Frederiksenia canicola (Prokaryotes > Bacteria > other Gammaproteobacteria > Frederiksenia)
Genes are placed on KEGG's reference pathway by orthology. The organism may not use every step.

Reaction sequence 1
1. UDP => dUDP. dUDP + Thioredoxin disulfide + H2O <=> Thioredoxin + UDP (R02018, EC 1.17.4.1). Catalysed by ribonucleoside-diphosphate reductase alpha chain: A4G17_03620; ribonucleoside-diphosphate reductase beta chain: A4G17_03615.
2. dUDP <=> dUTP. ATP + dUDP <=> ADP + dUTP (R02331, EC 2.7.4.6). Catalysed by nucleoside-diphosphate kinase: A4G17_00440.
3. dUTP => dUMP. dUTP + H2O <=> dUMP + Diphosphate (R02100, EC 3.6.1.23). Catalysed by dUTP diphosphatase: A4G17_01355.
4. dUMP => dTMP. dUMP + 5,10-Methylenetetrahydrofolate <=> Dihydrofolate + dTMP (R02101, EC 2.1.1.45). Catalysed by thymidylate synthase: A4G17_05285.
5. dTMP => dTDP. ATP + dTMP <=> ADP + dTDP (R02094, EC 2.7.4.9). Catalysed by dTMP kinase: A4G17_02730.
6. dTDP <=> dTTP. ATP + dTDP <=> ADP + dTTP (R02093, EC 2.7.4.6). Catalysed by nucleoside-diphosphate kinase: A4G17_00440.

Reaction sequence 2
1. UMP <=> UDP. ATP + UMP <=> ADP + UDP (R00158, EC 2.7.4.22). Catalysed by uridylate kinase: A4G17_08715.
2. UDP <=> UTP. ATP + UDP <=> ADP + UTP (R00156, EC 2.7.4.6). Catalysed by nucleoside-diphosphate kinase: A4G17_00440.
3. UTP => CTP. ATP + UTP + Ammonia <=> ADP + Orthophosphate + CTP (R00571, EC 6.3.4.2). Catalysed by CTP synthase: A4G17_03660. Alternatively: ATP + UTP + L-Glutamine + H2O <=> ADP + Orthophosphate + CTP + L-Glutamate (R00573, EC 6.3.4.2). Catalysed by CTP synthase: A4G17_03660.
4. CTP <=> CDP. ATP + CDP <=> ADP + CTP (R00570, EC 2.7.4.6). Catalysed by nucleoside-diphosphate kinase: A4G17_00440.

Reaction sequence 3
1. ADP => dADP. dADP + Thioredoxin disulfide + H2O <=> Thioredoxin + ADP (R02017, EC 1.17.4.1). Catalysed by ribonucleoside-diphosphate reductase alpha chain: A4G17_03620; ribonucleoside-diphosphate reductase beta chain: A4G17_03615.
2. dADP => dATP. ATP + dADP <=> ADP + dATP (R01137, EC 2.7.4.6). Catalysed by nucleoside-diphosphate kinase: A4G17_00440.
3. New starting compound: GDP => dGDP. dGDP + Thioredoxin disulfide + H2O <=> GDP + Thioredoxin (R02019, EC 1.17.4.1). Catalysed by ribonucleoside-diphosphate reductase alpha chain: A4G17_03620; ribonucleoside-diphosphate reductase beta chain: A4G17_03615.
4. dGDP => dGTP. ATP + dGDP <=> ADP + dGTP (R01857, EC 2.7.4.6). Catalysed by nucleoside-diphosphate kinase: A4G17_00440.
5. New starting compound: CDP => dCDP. dCDP + Thioredoxin disulfide + H2O <=> Thioredoxin + CDP (R02024, EC 1.17.4.1). Catalysed by ribonucleoside-diphosphate reductase alpha chain: A4G17_03620; ribonucleoside-diphosphate reductase beta chain: A4G17_03615.
6. dCDP <=> dCTP. ATP + dCDP <=> ADP + dCTP (R02326, EC 2.7.4.6). Catalysed by nucleoside-diphosphate kinase: A4G17_00440.
7. New starting compound: UDP => dUDP. Reaction R02018 (A4G17_03620, A4G17_03615), as in step 1 of reaction sequence 1.
8. dUDP <=> dUTP. Reaction R02331 (A4G17_00440), as in step 2 of reaction sequence 1.

Reaction sequence 4 (genes listed for only part of it)
1. L-Glutamine => Carbamoyl phosphate. 2 ATP + L-Glutamine + HCO3- + H2O <=> 2 ADP + Orthophosphate + L-Glutamate + Carbamoyl phosphate (R00575, EC 6.3.5.5). Catalysed by carbamoyl-phosphate synthase large subunit: A4G17_04310; carbamoyl-phosphate synthase small subunit: A4G17_04325.
2. Carbamoyl phosphate => N-Carbamoyl-L-aspartate. Reaction R01397. No gene is listed for this step.
3. N-Carbamoyl-L-aspartate <=> (S)-Dihydroorotate. Reaction R01993. No gene is listed for this step.
4. (S)-Dihydroorotate <=> Orotate. (S)-Dihydroorotate + Quinone <=> Orotate + Hydroquinone (R01868, EC 1.3.5.2). Catalysed by dihydroorotate dehydrogenase: A4G17_08610.
5. Orotate + 5-Phospho-alpha-D-ribose 1-diphosphate <=> Orotidine 5'-phosphate. Orotidine 5'-phosphate + Diphosphate <=> Orotate + 5-Phospho-alpha-D-ribose 1-diphosphate (R01870, EC 2.4.2.10). Catalysed by orotate phosphoribosyltransferase: A4G17_10010.
6. Orotidine 5'-phosphate => UMP. Orotidine 5'-phosphate <=> UMP + CO2 (R00965, EC 4.1.1.23). Catalysed by orotidine-5'-phosphate decarboxylase: A4G17_07610.

Further reactions
3-Oxopropanoate => 3-Hydroxypropanoate. 3-Hydroxypropanoate + NADP+ <=> 3-Oxopropanoate + NADPH + H+ (R09289, EC 1.1.1.-). Catalysed by 3-hydroxy acid dehydrogenase / malonic semialdehyde reductase: A4G17_06575.
Uracil => UMP. UMP + Diphosphate <=> Uracil + 5-Phospho-alpha-D-ribose 1-diphosphate (R00966, EC 2.4.2.9). Catalysed by uracil phosphoribosyltransferase: A4G17_06105; pyrimidine operon attenuation protein / uracil phosphoribosyltransferase: A4G17_05465.
UMP => Uridine. UMP + H2O <=> Uridine + Orthophosphate (R00963, EC 3.1.3.5, 3.1.3.-). Catalysed by 5'/3'-nucleotidase: A4G17_02695; pyrimidine 5'-nucleotidase: A4G17_05570; 5'-nucleotidase / UDP-sugar diphosphatase: ushA (A4G17_07980).
Uridine => UMP. ATP + Uridine <=> ADP + UMP (R00964, EC 2.7.1.48). Catalysed by uridine kinase: A4G17_08840.
Uridine => UMP. UTP + Uridine <=> UDP + UMP (R00967). Catalysed by uridine kinase: A4G17_08840.
Uridine => UMP. GTP + Uridine <=> GDP + UMP (R00968, EC 2.7.1.48). Catalysed by uridine kinase: A4G17_08840.
Uridine => UMP. ITP + Uridine <=> IDP + UMP (R00970). Catalysed by uridine kinase: A4G17_08840.
Uridine <=> Uracil. Uridine + Orthophosphate <=> Uracil + alpha-D-Ribose 1-phosphate (R01876, EC 2.4.2.3). Catalysed by uridine phosphorylase: A4G17_03130.
Uridine => UMP. dGTP + Uridine <=> dGDP + UMP (R01880). Catalysed by uridine kinase: A4G17_08840.
Uridine => UMP. dTTP + Uridine <=> dTDP + UMP (R02097). Catalysed by uridine kinase: A4G17_08840.
Uridine => UMP. dCTP + Uridine <=> dCDP + UMP (R02327). Catalysed by uridine kinase: A4G17_08840.
Uridine => UMP. dUTP + Uridine <=> dUDP + UMP (R02332). Catalysed by uridine kinase: A4G17_08840.
dUMP => dUDP. ATP + dUMP <=> ADP + dUDP (R02098, EC 2.7.4.9). Catalysed by dTMP kinase: A4G17_02730.
dUMP => Deoxyuridine. dUMP + H2O <=> Deoxyuridine + Orthophosphate (R02102, EC 3.1.3.5, 3.1.3.-). Catalysed by 5'/3'-nucleotidase: A4G17_02695; pyrimidine 5'-nucleotidase: A4G17_05570; 5'-nucleotidase / UDP-sugar diphosphatase: ushA.
Deoxyuridine => dUMP. ATP + Deoxyuridine <=> ADP + dUMP (R02099, EC 2.7.1.21). Catalysed by thymidine kinase: A4G17_07925.
Deoxyuridine <=> Uracil. Deoxyuridine + Orthophosphate <=> Uracil + 2-Deoxy-D-ribose 1-phosphate (R02484, EC 2.4.2.3). Catalysed by uridine phosphorylase: A4G17_03130.
dTMP => Thymidine. dTMP + H2O <=> Thymidine + Orthophosphate (R01569, EC 3.1.3.5, 3.1.3.-). Catalysed by 5'/3'-nucleotidase: A4G17_02695; pyrimidine 5'-nucleotidase: A4G17_05570; 5'-nucleotidase / UDP-sugar diphosphatase: ushA.
Thymidine => dTMP. ATP + Thymidine <=> ADP + dTMP (R01567, EC 2.7.1.21). Catalysed by thymidine kinase: A4G17_07925.
dTTP => dTMP. dTTP + H2O <=> dTMP + Diphosphate (R11323, EC 3.6.1.9, 3.6.1.-). Catalysed by nucleoside triphosphate diphosphatase: A4G17_08160; nucleoside triphosphate pyrophosphatase: A4G17_09090.
UTP => UMP. UTP + H2O <=> UMP + Diphosphate (R00662, EC 3.6.1.9, 3.6.1.-). Catalysed by nucleoside triphosphate diphosphatase: A4G17_08160; nucleoside triphosphate pyrophosphatase: A4G17_09090.
UTP => dUTP. UTP + Formate <=> dUTP + CO2 + H2O (R11635, EC 1.1.98.6). Catalysed by ribonucleoside-triphosphate reductase (formate): A4G17_08845.
CTP => CMP. CTP + H2O <=> CMP + Diphosphate (R00515, EC 3.6.1.9, 3.6.1.-). Catalysed by nucleoside triphosphate diphosphatase: A4G17_08160; nucleoside triphosphate pyrophosphatase: A4G17_09090.
Cytidine => CMP. ATP + Cytidine <=> ADP + CMP (R00513, EC 2.7.1.48). Catalysed by uridine kinase: A4G17_08840.
CMP => Cytidine. CMP + H2O <=> Cytidine + Orthophosphate (R00511, EC 3.1.3.5, 3.1.3.-). Catalysed by 5'/3'-nucleotidase: A4G17_02695; pyrimidine 5'-nucleotidase: A4G17_05570; 5'-nucleotidase / UDP-sugar diphosphatase: ushA.
Cytidine => CMP. UTP + Cytidine <=> UDP + CMP (R00516). Catalysed by uridine kinase: A4G17_08840.
CMP <=> CDP. ATP + CMP <=> ADP + CDP (R00512, EC 2.7.4.25). Catalysed by CMP/dCMP kinase: A4G17_07585.
dCMP => Deoxycytidine. dCMP + H2O <=> Deoxycytidine + Orthophosphate (R01664, EC 3.1.3.5, 3.1.3.-). Catalysed by 5'/3'-nucleotidase: A4G17_02695; pyrimidine 5'-nucleotidase: A4G17_05570; 5'-nucleotidase / UDP-sugar diphosphatase: ushA.
dCMP <=> dCDP. ATP + dCMP <=> ADP + dCDP (R01665, EC 2.7.4.25). Catalysed by CMP/dCMP kinase: A4G17_07585.
2'-Deoxy-5-hydroxymethylcytidine-5'-diphosphate => 2'-Deoxy-5-hydroxymethylcytidine-5'-triphosphate. 2'-Deoxy-5-hydroxymethylcytidine-5'-diphosphate + ATP <=> 2'-Deoxy-5-hydroxymethylcytidine-5'-triphosphate + ADP (R00139, EC 2.7.4.6). Catalysed by nucleoside-diphosphate kinase: A4G17_00440.
Deoxycytidine => Deoxyuridine. Deoxycytidine + H2O <=> Deoxyuridine + Ammonia (R02485, EC 3.5.4.5). Catalysed by cytidine deaminase: A4G17_03955.
dCTP => dUTP. dCTP + H2O <=> dUTP + Ammonia (R02325, EC 3.5.4.13). Catalysed by dCTP deaminase: A4G17_08835.
Cytidine => CMP. GTP + Cytidine <=> GDP + CMP (R00517, EC 2.7.1.48). Catalysed by uridine kinase: A4G17_08840.
Cytidine => CMP. dATP + Cytidine <=> dADP + CMP (R01548). Catalysed by uridine kinase: A4G17_08840.
Cytidine => Uridine. Cytidine + H2O <=> Uridine + Ammonia (R01878, EC 3.5.4.5). Catalysed by cytidine deaminase: A4G17_03955.
Cytidine => CMP. dGTP + Cytidine <=> dGDP + CMP (R02091). Catalysed by uridine kinase: A4G17_08840.
Cytidine => CMP. dCTP + Cytidine <=> dCDP + CMP (R02371). Catalysed by uridine kinase: A4G17_08840.
Cytidine => CMP. dUTP + Cytidine <=> dUDP + CMP (R02372). Catalysed by uridine kinase: A4G17_08840.
CTP => dCTP. CTP + Formate <=> dCTP + CO2 + H2O (R11636, EC 1.1.98.6). Catalysed by ribonucleoside-triphosphate reductase (formate): A4G17_08845.
2',3'-Cyclic UMP => 3'-UMP. 2',3'-Cyclic UMP + H2O <=> 3'-UMP (R03538, EC 3.1.4.16). Catalysed by 2',3'-cyclic-nucleotide 2'-phosphodiesterase / 3'-nucleotidase: A4G17_06425.
3'-UMP => Uridine. 3'-UMP + H2O <=> Uridine + Orthophosphate (R01877, EC 3.1.3.6). Catalysed by 2',3'-cyclic-nucleotide 2'-phosphodiesterase / 3'-nucleotidase: A4G17_06425; 5'/3'-nucleotidase: A4G17_02695.
2',3'-Cyclic CMP => 3'-CMP. 2',3'-Cyclic CMP + H2O <=> 3'-CMP (R03929, EC 3.1.4.16). Catalysed by 2',3'-cyclic-nucleotide 2'-phosphodiesterase / 3'-nucleotidase: A4G17_06425.
3'-CMP => Cytidine. 3'-CMP + H2O <=> Cytidine + Orthophosphate (R02370, EC 3.1.3.6). Catalysed by 2',3'-cyclic-nucleotide 2'-phosphodiesterase / 3'-nucleotidase: A4G17_06425; 5'/3'-nucleotidase: A4G17_02695.

Name of this pathway: Pyrimidine metabolism - Frederiksenia canicola
KEGG pathway fcl00240
Class: Metabolism > Nucleotide metabolism

Modules complete in this genome
Pyrimidine ribonucleotide biosynthesis, UMP => UDP/UTP,CDP/CTP (M00052)
Deoxyribonucleotide biosynthesis, ADP/GDP/CDP/UDP => dATP/dGTP/dCTP/dUTP (M00053)
Pyrimidine deoxyribonucleotide biosynthesis, UDP => dTTP (M00938)
